Organism: Zostera marina
Source: MapMan bin assignment (PLAZA 5.0)

Genes assigned to this bin (1):
- Zosma05g13440

MapMan bin: Protein modification > phosphorylation > bifunctional cGMP-dependent protein kinase and phosphatase (PKG)
Identifier: 18.4.23
Parent bin: Protein modification > phosphorylation
